Organism: Oryza sativa Kitaake
Source: MapMan bin assignment (PLAZA 5.0)

Genes assigned to this bin (1):
- OsKitaake05g272700

MapMan bin: RNA processing > organelle machinery > RNA modification > C-to-U RNA editing > PPR-type RNA editing factor activities > RNA editing factor (ECB2/VAC1)
Identifier: 16.11.3.3.4.42
Parent bin: RNA processing > organelle machinery > RNA modification > C-to-U RNA editing > PPR-type RNA editing factor activities
